A KEGG organism pathway
Organism: Vagococcus carniphilus (Prokaryotes > Bacteria > Bacilli > Vagococcus)
Genes are placed on KEGG's reference pathway by orthology. The organism may not use every step.
Only part of this genome's gene assignments is listed here.

Genes
H9L18_10470: peptidylprolyl isomerase [K03767; EC 5.2.1.8]

This pathway is Viral life cycle - HIV-1 - Vagococcus carniphilus.
KEGG pathway vcp03250
Class: Genetic Information Processing > Information processing in viruses
